Pathway: Purine metabolism - Methanobacterium aridiramus
KEGG pathway mrid00230
Organism: Methanobacterium aridiramus (Prokaryotes > Archaea > Methanobacteriota > Methanobacterium)
The steps and any description are KEGG's general ones. This genome's genes are matched to them by orthology.
Only part of this genome's gene assignments is listed here.
Class: Metabolism > Nucleotide metabolism

Reactions:
- 5-Phospho-alpha-D-ribose 1-diphosphate + L-Glutamine => 5-Phosphoribosylamine. 5-Phosphoribosylamine + Diphosphate + L-Glutamate <=> L-Glutamine + 5-Phospho-alpha-D-ribose 1-diphosphate + H2O (R01072, EC 2.4.2.14). Catalysed by amidophosphoribosyltransferase: purF (FGU46_02200).
- 5-Phosphoribosylamine => 5'-Phosphoribosylglycinamide. ATP + 5-Phosphoribosylamine + Glycine <=> ADP + Orthophosphate + 5'-Phosphoribosylglycinamide (R04144, EC 6.3.4.13). Catalysed by phosphoribosylamine---glycine ligase: purD (FGU46_04970).
- 5'-Phosphoribosyl-N-formylglycinamide => 2-(Formamido)-N1-(5'-phosphoribosyl)acetamidine. ATP + 5'-Phosphoribosyl-N-formylglycinamide + L-Glutamine + H2O <=> ADP + Orthophosphate + 2-(Formamido)-N1-(5'-phosphoribosyl)acetamidine + L-Glutamate (R04463, EC 6.3.5.3). Catalysed by phosphoribosylformylglycinamidine synthase subunit PurS: purS (FGU46_02290); phosphoribosylformylglycinamidine synthase subunit PurQ / glutaminase: purQ (FGU46_02295); phosphoribosylformylglycinamidine synthase subunit PurL: purL (FGU46_05325).
- 5-Carboxyamino-1-(5-phospho-D-ribosyl)imidazole <=> 1-(5-Phospho-D-ribosyl)-5-amino-4-imidazolecarboxylate (R07405, EC 5.4.99.18). Catalysed by 5-(carboxyamino)imidazole ribonucleotide mutase: purE (FGU46_05435).
- IMP => Inosine. IMP + H2O <=> Inosine + Orthophosphate (R01126, EC 3.1.3.5). Catalysed by 5'/3'-nucleotidase: surE (FGU46_05000).
- AMP => Adenosine. AMP + H2O <=> Adenosine + Orthophosphate (R00183, EC 3.1.3.5). Catalysed by 5'/3'-nucleotidase: surE.
- IMP => Xanthosine 5'-phosphate. IMP + NAD+ + H2O <=> Xanthosine 5'-phosphate + NADH + H+ (R01130, EC 1.1.1.205). Catalysed by IMP dehydrogenase: guaB (FGU46_09760).
- GMP => Guanosine. GMP + H2O <=> Guanosine + Orthophosphate (R01227, EC 3.1.3.5). Catalysed by 5'/3'-nucleotidase: surE.
- Adenine => Hypoxanthine. Adenine + H2O <=> Hypoxanthine + Ammonia (R01244, EC 3.5.4.2). Catalysed by adenine deaminase: ade (FGU46_03545).
- dAMP <=> Deoxyadenosine. dAMP + H2O <=> Deoxyadenosine + Orthophosphate (R02088, EC 3.1.3.5). Catalysed by 5'/3'-nucleotidase: surE.
- Xanthosine 5'-phosphate => Xanthosine. Xanthosine 5'-phosphate + H2O <=> Xanthosine + Orthophosphate (R02719, EC 3.1.3.5). Catalysed by 5'/3'-nucleotidase: surE.
- ATP => dATP. ATP + Formate <=> dATP + CO2 + H2O (R11634, EC 1.1.98.6). Catalysed by ribonucleoside-triphosphate reductase (formate): nrdD (FGU46_04520).
- dGMP <=> Deoxyguanosine. dGMP + H2O <=> Deoxyguanosine + Orthophosphate (R01968, EC 3.1.3.5). Catalysed by 5'/3'-nucleotidase: surE.
- GTP => dGTP. GTP + Formate <=> dGTP + CO2 + H2O (R11633, EC 1.1.98.6). Catalysed by ribonucleoside-triphosphate reductase (formate): nrdD.
- ITP => IDP. ITP + H2O <=> IDP + Orthophosphate (R00719, EC 3.6.1.73). Catalysed by inosine/xanthosine triphosphatase: yjjX (FGU46_08735).
- alpha-D-Ribose 1-phosphate <=> D-Ribose 5-phosphate (R01057, EC 5.4.2.2). Catalysed by phosphomannomutase / phosphoglucomutase: glmM (FGU46_04275).
- 3'-AMP => Adenosine. 3'-AMP + H2O <=> Adenosine + Orthophosphate (R01562, EC 3.1.3.6). Catalysed by 5'/3'-nucleotidase: surE.
- Guanosine 3'-phosphate => Guanosine. Guanosine 3'-phosphate + H2O <=> Guanosine + Orthophosphate (R02148, EC 3.1.3.6). Catalysed by 5'/3'-nucleotidase: surE.
